A KEGG organism pathway
Organism: Planococcus antarcticus (Prokaryotes > Bacteria > Bacilli > Planococcus)
Derived from the reference map by orthology, which does not show that the pathway is active here.

Reaction sequence 1 (genes listed for only part of it)
Step 1: Acetyl-CoA <=> Acetoacetyl-CoA. 2 Acetyl-CoA <=> CoA + Acetoacetyl-CoA (R00238, EC 2.3.1.9). Catalysed by acetyl-CoA C-acetyltransferase: BBH88_06790, BBH88_09950.
Step 2: Acetoacetyl-CoA + Acetyl-CoA => (S)-3-Hydroxy-3-methylglutaryl-CoA. Reaction R01978. No gene is listed for this step.
Step 3: (S)-3-Hydroxy-3-methylglutaryl-CoA => Acetoacetate + Acetyl-CoA. (S)-3-Hydroxy-3-methylglutaryl-CoA <=> Acetyl-CoA + Acetoacetate (R01360, EC 4.1.3.4). Catalysed by hydroxymethylglutaryl-CoA lyase: BBH88_09945.
Step 4: Acetoacetate <=> (R)-3-Hydroxybutanoate. (R)-3-Hydroxybutanoate + NAD+ <=> Acetoacetate + NADH + H+ (R01361, EC 1.1.1.30). Catalysed by 3-hydroxybutyrate dehydrogenase: BBH88_16835.
Step 5: From the product of step 3: Acetoacetate => Acetone. Reaction R01366. No gene is listed for this step.

Further reactions
  Succinate semialdehyde => Succinate. Succinate semialdehyde + NAD+ + H2O <=> Succinate + NADH + H+ (R00713, EC 1.2.1.16). Catalysed by succinate-semialdehyde dehydrogenase / glutarate-semialdehyde dehydrogenase: gabD (BBH88_08185).
  Succinate semialdehyde => Succinate. Succinate semialdehyde + NADP+ + H2O <=> Succinate + NADPH + H+ (R00714, EC 1.2.1.16, 1.2.1.79). Catalysed by succinate-semialdehyde dehydrogenase / glutarate-semialdehyde dehydrogenase: gabD.
  Acetoacetate <=> Acetoacetyl-CoA. Succinyl-CoA + Acetoacetate <=> Succinate + Acetoacetyl-CoA (R00410, EC 2.8.3.5). Catalysed by 3-oxoacid CoA-transferase subunit A: BBH88_14720; 3-oxoacid CoA-transferase subunit B: BBH88_14715.
  Succinate <=> Fumarate. Quinone + Succinate <=> Hydroquinone + Fumarate (R02164, EC 1.3.5.1). Catalysed by succinate dehydrogenase flavoprotein subunit: BBH88_14090; succinate dehydrogenase iron-sulfur subunit: BBH88_10580, BBH88_14085; succinate dehydrogenase cytochrome b subunit: BBH88_14095.
  (R)-Malate <=> Pyruvate. (R)-Malate + NAD+ <=> Pyruvate + CO2 + NADH + H+ (R00215, EC 1.1.1.83). Catalysed by tartrate dehydrogenase/decarboxylase / D-malate dehydrogenase: BBH88_16670.
  Pyruvate => (S)-2-Acetolactate. (S)-2-Acetolactate + CO2 <=> 2 Pyruvate (R00226, EC 2.2.1.6). Catalysed by acetolactate synthase I/II/III large subunit: BBH88_02430; acetolactate synthase I/III small subunit: BBH88_02425.
  (R)-Acetoin <=> (R,R)-Butane-2,3-diol. (R,R)-Butane-2,3-diol + NAD+ <=> (R)-Acetoin + NADH + H+ (R02946, EC 1.1.1.4). Catalysed by (R,R)-butanediol dehydrogenase / meso-butanediol dehydrogenase / diacetyl reductase: BBH88_17700.
  Diacetyl => (R)-Acetoin. (R)-Acetoin + NAD+ <=> Diacetyl + NADH + H+ (R02855, EC 1.1.1.303). Catalysed by (R,R)-butanediol dehydrogenase / meso-butanediol dehydrogenase / diacetyl reductase: BBH88_17700.
  Butanoyl-CoA => Crotonoyl-CoA. Butanoyl-CoA + FAD <=> FADH2 + Crotonoyl-CoA (R01175, EC 1.3.8.1). Catalysed by butyryl-CoA dehydrogenase: BBH88_06805.
  Butanoic acid <=> Butanoylphosphate. ATP + Butanoic acid <=> ADP + Butanoylphosphate (R01688, EC 2.7.2.7). Catalysed by butyrate kinase: BBH88_12940.
  Crotonoyl-CoA <=> (S)-3-Hydroxybutanoyl-CoA. (S)-3-Hydroxybutanoyl-CoA <=> Crotonoyl-CoA + H2O (R03026, EC 4.2.1.150). Catalysed by short-chain-enoyl-CoA hydratase: BBH88_15705.
  (S)-3-Hydroxybutanoyl-CoA <=> Acetoacetyl-CoA. (S)-3-Hydroxybutanoyl-CoA + NAD+ <=> Acetoacetyl-CoA + NADH + H+ (R01975, EC 1.1.1.35). Catalysed by 3-hydroxyacyl-CoA dehydrogenase: BBH88_15425.
  (S)-3-Hydroxybutanoyl-CoA <=> Acetoacetyl-CoA. (S)-3-Hydroxybutanoyl-CoA + NADP+ <=> Acetoacetyl-CoA + NADPH + H+ (R01976, EC 1.1.1.157). Catalysed by 3-hydroxybutyryl-CoA dehydrogenase: BBH88_06795, BBH88_17160.
  Succinyl-CoA <=> Succinate. Succinyl-CoA + Acetate <=> Acetyl-CoA + Succinate (R10343, EC 2.8.3.18). Catalysed by succinyl-CoA:acetate CoA-transferase: BBH88_05175, BBH88_05190.
  meso-2,3-Butanediol <=> (S)-Acetoin. meso-2,3-Butanediol + NAD+ <=> (S)-Acetoin + NADH + H+ (R10504, EC 1.1.1.-). Catalysed by (R,R)-butanediol dehydrogenase / meso-butanediol dehydrogenase / diacetyl reductase: BBH88_17700.

Compounds on the reference map, across all species
Pyruvate; Acetyl-CoA; L-Glutamate; 2-Oxoglutarate; Succinate; Succinyl-CoA; Fumarate; Methanol; Butanoyl-CoA; Acetoacetate; Acetone; Succinate semialdehyde; Butanoic acid; Acetoacetyl-CoA; 4-Aminobutanoate; (S)-3-Hydroxy-3-methylglutaryl-CoA; (R)-Malate; Diacetyl; (R)-Acetoin; Crotonoyl-CoA; 4-Hydroxybutanoic acid; (R)-3-Hydroxybutanoate; (S)-3-Hydroxybutanoyl-CoA; Maleic acid; Butanal; (S)-Acetoin; Propan-2-ol; Vinylacetyl-CoA; Glutaconyl-1-CoA; Butanoylphosphate; 2-Hydroxyglutarate; (R,R)-Butane-2,3-diol; (S,S)-Butane-2,3-diol; 2-Hydroxyglutaryl-CoA; (R)-3-Hydroxybutanoyl-CoA; (R)-3-((R)-3-Hydroxybutanoyloxy)butanoate; (S)-2-Acetolactate; 1-Butanol; Poly-beta-hydroxybutyrate; 3-Butynoate; 3-Butyn-1-al; 3-Butyn-1-ol; 4-Hydroxybutyryl-CoA; Methyl acetate; meso-2,3-Butanediol; Propane; Butane

This pathway is Butanoate metabolism - Planococcus antarcticus.
KEGG pathway pana00650
Class: Metabolism > Carbohydrate metabolism

Related pathways
  Glycolysis / Gluconeogenesis; Citrate cycle (TCA cycle); Alanine, aspartate and glutamate metabolism; Arginine and proline metabolism; Pyruvate metabolism; Vitamin B6 metabolism
